Bacterial secretion system - Francisella orientalis Toba 04
KEGG pathway fna03070
Organism: Francisella orientalis Toba 04 (Prokaryotes > Bacteria > other Gammaproteobacteria > Francisella)
Projected from a reference pathway through KEGG orthologs, so not all of it need apply to this organism.
Class: Environmental Information Processing > Membrane transport

## Genes
* OOM_0502: outer membrane efflux protein, TolC precursor [K12340]
* OOM_1306: preprotein translocase subunit SecD [K03072]
* OOM_1307: preprotein translocase subunit SecF [K03074]
* OOM_0627: preprotein translocase subunit SecE [K03073]
* OOM_0576: hypothetical protein [K03075]
* OOM_0241: preprotein translocase subunit SecY [K03076]
* OOM_1305: preprotein translocase family protein [K03210]
* OOM_0048: membrane protein of unknown function [K03217]
* OOM_1259: preprotein translocase subunit SecA [K03070; EC 7.4.2.8]
* OOM_0612: ftsY [K03110]
* OOM_0099: preprotein translocase subunit SecB [K03071]
* OOM_0716: preprotein translocase subunit SecB [K03071]
* OOM_1526: signal recognition particle protein [K03106; EC 3.6.5.4]
* OOM_1452: type VI secretion protein VasF [K11892]
